Carbohydrate-active enzymes of one genome, by CAZy family (locus or protein name [GenBank protein]).
Glycoside Hydrolases (GH) in 51 proteins; GlycosylTransferases (GT) in 34 proteins; Carbohydrate Esterases (CE) in 6 proteins; Carbohydrate-Binding Modules (CBM) in 8 proteins

GH1
  CSC11_4101 [AVN08484.1]
  CSC11_3866 (BglA) [AVN09529.1]
  CSC11_0569 [AVN09299.1]
  CSC11_3004 (BglB) [AVN08339.1]
GH2
  CSC11_0456 (UidA) [AVN12302.1]
  CSC11_1805 (LacZ) [AVN10971.1]
  CSC11_3671 (EbgA) [AVN12286.1]
GH3
  CSC11_1030 (NagZ) [AVN12135.1]
  CSC11_4698 (BglX) [AVN09180.1]
GH4
  CSC11_0328 (ChbF) [AVN08214.1]
  CSC11_2563 (MelA) [AVN07918.1]
  CSC11_3044 (AglB) (fragment) [AVN11847.1]
  CSC11_3045 (fragment) [AVN08820.1]
GH8
  CSC11_3209 (BcsZ) [AVN11377.1]
GH13
  CSC11_0836 (fragment) [AVN09485.1]
  CSC11_2437 (TreC) [AVN09714.1]
  CSC11_0124 [AVN10231.1]
  CSC11_0838 [AVN09776.1]
  CSC11_3162 (MalS) [AVN09072.1]
GH23
  CSC11_0959 (fragment) [AVN08112.1]
  CSC11_3946 (fragment) [AVN12015.1]
  CSC11_3797 [AVN10515.1]
  CSC11_4286 [AVN09205.1]
  CSC11_2201 (SlT) [AVN09104.1]
GH23+CBM50+CBM50
  CSC11_1973 (MltD) [AVN10154.1]
GH24
  CSC11_4196 [AVN09537.1]
  CSC11_0522 [AVN08617.1]
  CSC11_0771 [AVN08869.1]
GH25
  CSC11_4726 [AVN10780.1]
GH31
  CSC11_2839 [AVN10485.1]
  CSC11_3072 (YicI) [AVN11881.1]
GH32
  CSC11_4483 [AVN12322.1]
GH37
  CSC11_0955 (TreA) [AVN11570.1]
  CSC11_3223 (TreF) [AVN09999.1]
GH38
  CSC11_1431 (MngB) [AVN08790.1]
GH51
  CSC11_4926 (AbfA) [AVN07795.1]
GH63
  CSC11_3667 [AVN09156.1]
GH65
  CSC11_0829 [AVN08051.1]
GH73
  CSC11_1059 (FlgJ) [AVN09372.1]
GH77
  CSC11_3336 (MalQ) [AVN10366.1]
GH102
  CSC11_3989 (MltA) [AVN12318.1]
GH103
  CSC11_4118 (MltB) [AVN11001.1]
GH186
  CSC11_1093 (MdoG) (fragment) [AVN11531.1]
  CSC11_0690 (MdoD) [AVN10949.1]
GHnc
  CSC11_4944 [AVN07804.1]
  CSC11_3163 [AVN11828.1]
  CSC11_1042 [AVN11875.1]
GT2
  CSC11_1123 (PgaC) [AVN10547.1]
  CSC11_1789 [AVN10513.1]
  CSC11_4580 (ArnC) [AVN11851.1]
  CSC11_3207 (BcsA) [AVN08069.1]
  CSC11_3112 [AVN08349.1]
  CSC11_1092 (MdoH) [AVN12414.1]
GT4
  CSC11_4766 [AVN12429.1]
  CSC11_3104 [AVN10884.1]
  CSC11_4767 [AVN10093.1]
  CSC11_3099 (RfaG) [AVN11107.1]
GT4+GT4
  CSC11_4765 (fragment) [AVN09384.1]
GT5
  CSC11_3319 (GlgA) [AVN09371.1]
GT8
  CSC11_3103 [AVN10909.1]
  CSC11_3101 [AVN09034.1]
GT9
  CSC11_3107 (RfaF) [AVN08519.1]
  CSC11_3098 [AVN07928.1]
  CSC11_3106 (RfaC) [AVN09694.1]
GT19
  CSC11_2006 (LpxB) [AVN11390.1]
GT20
  CSC11_0158 (OtsA) [AVN11933.1]
GT26
  CSC11_2930 [AVN09153.1]
GT28
  CSC11_2101 (MurG) [AVN09642.1]
GT30
  CSC11_3097 (WaaA) [AVN11280.1]
GT35
  CSC11_3320 (GlgP) [AVN10388.1]
  CSC11_3335 (MalP) [AVN07941.1]
GT51
  CSC11_3531 (MtgA) [AVN08143.1]
  CSC11_3362 (MrcA) [AVN11555.1]
  CSC11_4328 (PbpC) [AVN11540.1]
  CSC11_2041 (MrcB) [AVN10988.1]
GT56
  CSC11_2932 [AVN10622.1]
GT83
  CSC11_4577 (ArnT) [AVN10983.1]
GT119
  CSC11_1532 (MrdB) [AVN08720.1]
  CSC11_2102 (FtsW) [AVN12496.1]
GT120
  CSC11_2931 [AVN08986.1]
GT121
  CSC11_3105 [AVN09326.1]
CE4+GH153
  CSC11_1122 (PgaB) [AVN12158.1]
CE8
  CSC11_1387 [AVN09543.1]
CE9
  CSC11_1488 [AVN11804.1]
  CSC11_3605 [AVN11000.1]
CE11
  CSC11_2095 (LpxC) [AVN10243.1]
CEnc
  CSC11_2298 [AVN11692.1]
CBM34+GH13
  CSC11_1750 [AVN10902.1]
CBM48+GH13
  CSC11_3316 [AVN10974.1]
  CSC11_3317 (GlgX) [AVN11091.1]
CBM50
  CSC11_4158 [AVN09232.1]
  CSC11_4069 [AVN11078.1]
  CSC11_3904 [AVN09934.1]
  CSC11_0197 [AVN08736.1]

This is Escherichia coli AR_0374.